Clusters of the STRING functional association network
Organism: Corynebacterium matruchotii ATCC 14266

DNA recombination: recR, ruvB, ruvA, ruvC, EFM49098.1, recO
DNA polymerase activity, and BRCT domain: dnaN, ligA, EFM48164.1, dnaX, EFM50146.1, holB, EFM48901.1, dnaE, dinB, holA
DNA polymerase activity: dnaX, holB, EFM48901.1, dnaE, holA
Mixed, incl. 3-5 exonuclease, and SNF2, N-terminal: polA, EFM48157.1, EFM47740.1, EFM48108.1, EFM47946.1, topA
DNA negative supercoiling activity, and RecF/RecN/SMC, N-terminal: recF, EFM48358.1, gyrB, EFM48388.1, gyrA
Mixed, incl. Chromosome segregation, and AAA domain: EFM48371.1, EFM48288.1, soj, gidB, EFM48247.1, EFM48341.1, rnpA, dnaA, EFM48771.1, EFM48475.1, rrmJ, nadK, recN, EFM48852.1, EFM48956.1, xerD, EFM49025.1, EFM48916.1, EFM48908.1, scpB, EFM48623.1, cmk, der, smc
Mixed, incl. Chromosome segregation, and S4 RNA-binding domain: EFM48771.1, EFM48475.1, rrmJ, nadK, recN, EFM48852.1, EFM48956.1, xerD, EFM48916.1, EFM48908.1, scpB, EFM48623.1, cmk, der, smc
Mixed, incl. Porin activity, and NAD metabolic process: rrmJ, nadK, recN, EFM48852.1, EFM48956.1
Chromosome segregation, and rRNA pseudouridine synthesis: EFM48916.1, scpB, EFM48623.1, cmk, der, smc
Mixed, incl. Protein carrier chaperone, and Cell pole: EFM48371.1, EFM48288.1, soj, gidB, EFM48247.1, EFM48341.1, rnpA
Mixed, incl. Deoxyribonucleotide biosynthetic process, and Oxidoreductase activity, acting on CH or CH2 groups, disulfide as acceptor: gpsA, EFM47825.1, EFM50131.1, EFM50007.1, nrdD, tmk, dut, rnhA, EFM48759.1, EFM48660.1, EFM49165.1, EFM49027.1, ndk, EFM48896.1, EFM48632.1, EFM48631.1, nrdI, EFM48402.1, dcd
Deoxyribonucleotide biosynthetic process, and Glutaredoxin: tmk, dut, ndk, EFM48896.1, EFM48631.1, nrdI, EFM48402.1, dcd
Mixed, incl. HAD hydrolase, subfamily IA, and Blockage of phagosome acidification: rnhA, EFM48759.1, EFM48660.1, EFM49165.1, EFM49027.1
Mixed, incl. Antioxidant, and Cyclophilin type peptidyl-prolyl cis-trans isomerase/CLD: hisS, EFM48502.1, tpx, EFM49231.1, EFM49099.1, EFM48894.1
Mixed, incl. Multifunctional enzyme, and Nitrogen metabolism: EFM48393.1, EFM48146.1, EFM47959.1, EFM48455.1, EFM48702.1, rnz, EFM48915.1, EFM48495.1, EFM49135.1, EFM48946.1, EFM48617.1, mutM, EFM48823.1, EFM49239.1, EFM48643.1, EFM49228.1, glnA, glnE, EFM48791.1, EFM49442.1
Mixed, incl. Ammonia ligase activity, and Nucleotidyltransferase superfamily: EFM48146.1, EFM47959.1, EFM48455.1, EFM48702.1, rnz, EFM48915.1, EFM48495.1, EFM48643.1, glnA, glnE, EFM48791.1
Ammonia ligase activity, and Nucleotidyltransferase superfamily: EFM48702.1, EFM48915.1, EFM48643.1, glnA, glnE, EFM48791.1
Mixed, incl. Zinc finger, FPG/IleRS-type, and ATP synthase B/B CF(0): EFM48393.1, EFM48946.1, EFM48617.1, mutM, EFM48823.1, EFM49239.1
Mixed, incl. Propanoate metabolism, and Citrate cycle (TCA cycle): EFM47813.1, leuD, leuC, leuB, ilvC, ilvN, ilvB, ilvD, mce, putP, sucA, fumC, EFM48120.1, prs, EFM47794.1, EFM48149.1, EFM48025.1, gltA, EFM50088.1, leuA, EFM49981.1, lpdA, sdhC, sdhA, EFM49836.1, gabD, EFM50176.1, EFM50083.1, EFM49912.1, EFM50116.1, EFM49887.1, EFM50231.1, maoC, EFM50257.1, EFM49730.1, EFM49786.1, EFM50216.1, EFM49114.1, EFM48991.1, EFM48940.1, EFM49053.1, acnA, ppc, mqo, ilvE, sucB, aceE, EFM48556.1, mdh, acpS, maoC-2, ldh, EFM49698.1, EFM49430.1, EFM49360.1, pckG, EFM49301.1, pta, ackA, EFM49427.1
Mixed, incl. Citrate cycle (TCA cycle), and Propanoate metabolism: EFM47813.1, leuD, leuC, leuB, ilvC, ilvN, ilvB, ilvD, putP, sucA, fumC, EFM48120.1, prs, EFM47794.1, EFM48149.1, EFM48025.1, gltA, EFM50088.1, leuA, EFM49981.1, lpdA, sdhC, sdhA, EFM49836.1, gabD, EFM50176.1, EFM50083.1, EFM49912.1, EFM50116.1, EFM49887.1, EFM50231.1, maoC, EFM50257.1, EFM49730.1, EFM49786.1, EFM50216.1, acnA, ppc, mqo, ilvE, sucB, aceE, EFM48556.1, mdh, acpS, maoC-2, ldh, EFM49698.1, EFM49430.1, EFM49360.1, pckG, EFM49301.1, pta, ackA, EFM49427.1
Citrate cycle (TCA cycle), and Propanoate metabolism: EFM47813.1, putP, sucA, fumC, prs, EFM47794.1, EFM48149.1, EFM48025.1, gltA, EFM49981.1, lpdA, sdhC, sdhA, EFM49836.1, gabD, EFM50176.1, EFM50083.1, EFM49912.1, EFM50116.1, EFM49887.1, EFM50231.1, maoC, EFM50257.1, EFM49730.1, EFM49786.1, EFM50216.1, acnA, ppc, mqo, sucB, aceE, EFM48556.1, mdh, acpS, maoC-2, EFM49698.1, EFM49430.1, EFM49360.1, pckG, pta, ackA, EFM49427.1
Citrate cycle (TCA cycle), and acyl-CoA biosynthetic process: putP, sucA, fumC, prs, EFM47794.1, EFM48149.1, gltA, lpdA, sdhC, sdhA, EFM49836.1, gabD, EFM50176.1, EFM50231.1, acnA, ppc, mqo, sucB, aceE, mdh, pckG, pta, ackA, EFM49427.1
Citrate cycle (TCA cycle), and acyl-CoA biosynthetic process: putP, fumC, EFM47794.1, EFM48149.1, gltA, sdhC, sdhA, EFM49836.1, gabD, EFM50231.1, acnA, ppc, mqo, mdh, pckG, pta, ackA, EFM49427.1
Citrate cycle (TCA cycle), and Aldehyde dehydrogenase domain: fumC, EFM48149.1, gltA, sdhC, sdhA, EFM49836.1, gabD, acnA, ppc, mqo, mdh, pckG
Tricarboxylic acid cycle: fumC, gltA, acnA, mqo, mdh
Aldehyde dehydrogenase domain, and 4Fe-4S binding domain: EFM48149.1, sdhC, sdhA, EFM49836.1, gabD
